# Coenzyme metabolism > tetrapyrrol biosynthesis > protoporphyrin IX formation > coproporphyrinogen III oxidase activities > oxygen-dependent coproporphyrinogen III oxidase (HemF)

Organism: Brassica rapa
Source: MapMan bin assignment (PLAZA 5.0)

Genes assigned to this bin (2):
- BraA09t42165Z
- BraA10t42474Z

Identifier: 7.12.4.2.1
Parent bin: Coenzyme metabolism > tetrapyrrol biosynthesis > protoporphyrin IX formation > coproporphyrinogen III oxidase activities
